Terpenoid backbone biosynthesis - Streptococcus porcinus
KEGG pathway spoc00900
Organism: Streptococcus porcinus (Prokaryotes > Bacteria > Bacilli > Streptococcus)
Genes are placed on KEGG's reference pathway by orthology. The organism may not use every step.
Class: Metabolism > Metabolism of terpenoids and polyketides

Terpenoids, also known as isoprenoids, are a large class of natural products consisting of isoprene (C5) units. There are two biosynthetic pathways, the mevalonate pathway and the non-mevalonate pathway or the MEP/DOXP pathway, for the terpenoid building blocks: isopentenyl diphosphate (IPP) and dimethylallyl diphosphate (DMAPP). The action of prenyltransferases then generates higher-order building blocks: geranyl diphosphate (GPP), farsenyl diphosphate (FPP), and geranylgeranyl diphosphate (GGPP), which are the precursors of monoterpenoids (C10), sesquiterpenoids (C15), and diterpenoids (C20), respectively. Condensation of these building blocks gives rise to the precursors of sterols (C30) and carotenoids (C40). The MEP/DOXP pathway is absent in higher animals and fungi, but in green plants the MEP/DOXP and mevalonate pathways co-exist in separate cellular compartments. The MEP/DOXP pathway, operating in the plastids, is responsible for the formation of essential oil monoterpenes and linalyl acetate, some sesquiterpenes, diterpenes, and carotenoids and phytol. The mevalonate pathway, operating in the cytosol, gives rise to triterpenes, sterols, and most sesquiterpenes.

C10-C20 isoprenoid biosynthesis, bacteria (module M00364, complete in this genome):
1. Dimethylallyl diphosphate + Isopentenyl diphosphate => Geranyl diphosphate. Dimethylallyl diphosphate + Isopentenyl diphosphate <=> Diphosphate + Geranyl diphosphate (R01658, EC 2.5.1.1). Catalysed by geranylgeranyl diphosphate synthase, type II: fps (NCTC10925_00555).
2. Geranyl diphosphate + Isopentenyl diphosphate => trans,trans-Farnesyl diphosphate. Geranyl diphosphate + Isopentenyl diphosphate <=> Diphosphate + trans,trans-Farnesyl diphosphate (R02003, EC 2.5.1.10). Catalysed by geranylgeranyl diphosphate synthase, type II: fps.
3. trans,trans-Farnesyl diphosphate + Isopentenyl diphosphate => Geranylgeranyl diphosphate. trans,trans-Farnesyl diphosphate + Isopentenyl diphosphate <=> Diphosphate + Geranylgeranyl diphosphate (R02061, EC 2.5.1.29). Catalysed by geranylgeranyl diphosphate synthase, type II: fps.

C5 isoprenoid biosynthesis, mevalonate pathway (module M00095, partly present):
1. Acetyl-CoA <=> Acetoacetyl-CoA. Reaction R00238. No gene is listed for this step.
2. Acetoacetyl-CoA + Acetyl-CoA => (S)-3-Hydroxy-3-methylglutaryl-CoA. (S)-3-Hydroxy-3-methylglutaryl-CoA + CoA <=> Acetyl-CoA + H2O + Acetoacetyl-CoA (R01978, EC 2.3.3.10). Catalysed by hydroxymethylglutaryl-CoA synthase: mvaS (NCTC10925_01057).
3. (S)-3-Hydroxy-3-methylglutaryl-CoA => (R)-Mevalonate. Reaction R02082. No gene is listed for this step.
4. (R)-Mevalonate => (R)-5-Phosphomevalonate. ATP + (R)-Mevalonate <=> ADP + (R)-5-Phosphomevalonate (R02245, EC 2.7.1.36). Catalysed by mevalonate kinase: mvaK (NCTC10925_01062).
5. (R)-5-Phosphomevalonate => (R)-5-Diphosphomevalonate. ATP + (R)-5-Phosphomevalonate <=> ADP + (R)-5-Diphosphomevalonate (R03245, EC 2.7.4.2). Catalysed by phosphomevalonate kinase: mvaK2 (NCTC10925_01060).
6. (R)-5-Diphosphomevalonate => Isopentenyl diphosphate. ATP + (R)-5-Diphosphomevalonate <=> ADP + Orthophosphate + Isopentenyl diphosphate + CO2 (R01121, EC 4.1.1.33). Catalysed by diphosphomevalonate decarboxylase: mvaD (NCTC10925_01061).
7. Isopentenyl diphosphate <=> Dimethylallyl diphosphate (R01123, EC 5.3.3.2). Catalysed by isopentenyl-diphosphate Delta-isomerase: fni (NCTC10925_01059).

Further reactions:
- (S)-3-Hydroxy-3-methylglutaryl-CoA <=> (R)-Mevalonate. (R)-Mevalonate + CoA + 2 NAD+ <=> (S)-3-Hydroxy-3-methylglutaryl-CoA + 2 NADH + 2 H+ (R02081, EC 1.1.1.88). Catalysed by hydroxymethylglutaryl-CoA reductase: mvaA (NCTC10925_01058).
- 2-C-Methyl-D-erythritol 4-phosphate => 4-(Cytidine 5'-diphospho)-2-C-methyl-D-erythritol. 2-C-Methyl-D-erythritol 4-phosphate + CTP <=> 4-(Cytidine 5'-diphospho)-2-C-methyl-D-erythritol + Diphosphate (R05633, EC 2.7.7.60). Catalysed by 2-C-methyl-D-erythritol 4-phosphate cytidylyltransferase: ispD2 (NCTC10925_01126).
- 4-(Cytidine 5'-diphospho)-2-C-methyl-D-erythritol => 2-Phospho-4-(cytidine 5'-diphospho)-2-C-methyl-D-erythritol. 4-(Cytidine 5'-diphospho)-2-C-methyl-D-erythritol + ATP <=> 2-Phospho-4-(cytidine 5'-diphospho)-2-C-methyl-D-erythritol + ADP (R05634, EC 2.7.1.148). Catalysed by 4-diphosphocytidyl-2-C-methyl-D-erythritol kinase: ipk (NCTC10925_00131).
- trans,trans-Farnesyl diphosphate => di-trans,poly-cis-Undecaprenyl diphosphate. trans,trans-Farnesyl diphosphate + 8 Isopentenyl diphosphate <=> di-trans,poly-cis-Undecaprenyl diphosphate + 8 Diphosphate (R06447, EC 2.5.1.31). Catalysed by undecaprenyl diphosphate synthase: uppS (NCTC10925_00319).

Modules complete in this genome:
- C10-C20 isoprenoid biosynthesis, bacteria (M00364)
